Predicted complex ABHD11-FAHD1-GUK1-TRMT5
Organism: Homo sapiens
Complex Portal accession: CPX-14581

Components:
GUK1 (Guanylate kinase, UniProt Q16774)
TRMT5 (tRNA (guanine(37)-N(1))-methyltransferase, UniProt Q32P41)
FAHD1 (Oxaloacetate tautomerase FAHD1, mitochondrial, UniProt Q6P587)
ABHD11 (sn-1-specific diacylglycerol lipase ABHD11, UniProt Q8NFV4)

hu.MAP: huMAP3_07252.1
Evidence: machine learning method evidence used in automatic assertion (ECO:0008004)